Organism: Micromonospora jinlongensis. Proteins placed by automatic annotation (unreviewed entries).

Sub-pathway: menaquinol from 1,4-dihydroxy-2-naphthoate
Step 2 of 2: demethylmenaquinone methyltransferase (EC 2.1.1.163). Genes: menG (HNR22_004204, A0A7Y9X3D6)
  a 2-demethylmenaquinol + S-adenosyl-L-methionine = a menaquinol + S-adenosyl-L-homocysteine + H(+) [RHEA:42640]

Not placed at a step:
Member: futalosine hydrolase (EC 3.2.2.26). Genes: mqnB (HNR22_004323, A0A7Y9X3J1)
  futalosine + H2O = dehypoxanthine futalosine + hypoxanthine [RHEA:25904]
Member: aminodeoxyfutalosine synthase (EC 2.5.1.120). Genes: mqnE (HNR22_004173, A0A7Y9X396)
  3-[(1-carboxyvinyl)-oxy]benzoate + S-adenosyl-L-methionine + H2O = 6-amino-6-deoxyfutalosine + hydrogencarbonate + L-methionine + H(+) [RHEA:33075]
Member: cyclic dehypoxanthinyl futalosine synthase (EC 1.21.98.1). Genes: mqnC (HNR22_004202, A0A7Y9X5Z6)
  dehypoxanthine futalosine + S-adenosyl-L-methionine = cyclic dehypoxanthinylfutalosinate + 5'-deoxyadenosine + L-methionine + H(+) [RHEA:33083]
Member: 5,8-dihydroxy-2-naphthoate synthase (EC 4.1.99.29). Genes: mqnD (HNR22_004321, A0A7Z0BGW4)
  cyclic dehypoxanthinylfutalosinate = 1,4-dihydroxy-6-naphthoate + dihydroxyacetone [RHEA:33087]
Member: chorismate dehydratase (EC 4.2.1.151). Genes: mqnA (HNR22_004193, A0A7Y9X395)
  chorismate = 3-[(1-carboxyvinyl)-oxy]benzoate + H2O [RHEA:40051]

Pathway: menaquinone biosynthesis (quinol/quinone metabolism) in Micromonospora jinlongensis.
